Phosphatidylethanolamine biosynthesis in Leisingera methylohalidivorans DSM 14336

Class: Phospholipid metabolism. Proteins placed by automatic annotation (unreviewed entries).

Other members. Genes: METH_10110 (V9VTF5)
